# Protein homeostasis > autophagy > phagophore expansion > ATG8/12-activating E1 protein (ATG7)

Organism: Setaria viridis
Source: MapMan bin assignment (PLAZA 5.0)

Genes assigned to this bin (2):
- LOC117858756 (ubiquitin-like modifier-activating enzyme atg7)
- LOC117856527 (ubiquitin-like modifier-activating enzyme atg7)

Identifier: 19.3.3.2
Parent bin: Protein homeostasis > autophagy > phagophore expansion
